MapMan bin: Cell cycle organisation > mitosis and meiosis > sister chromatid separation > meiosis II spindle orientation > regulatory protein (JASON)
Species: Carica papaya
Database: MapMan bin assignment (PLAZA 5.0)
Identifier: 13.3.4.6.1
Parent bin: Cell cycle organisation > mitosis and meiosis > sister chromatid separation > meiosis II spindle orientation

Genes assigned to this bin (1):
- Cpa.g.sc50.118
